Hopanoid biosynthesis in Streptomyces natalensis ATCC 27448

Class: Secondary metabolite biosynthesis. Proteins placed by automatic annotation (unreviewed entries).

Other members. Genes: SNA_26275 (A0A0D7CGX0)
